S-adenosyl-L-methionine biosynthesis in Porphyromonas circumdentaria

Class: Amino-acid biosynthesis. Proteins placed by automatic annotation (unreviewed entries).

Sub-pathway: S-adenosyl-L-methionine from L-methionine
Step 1 of 1: methionine adenosyltransferase (EC 2.5.1.6). Genes: metK (SAMN02745171_00395, A0A1T4LES3)
  L-methionine + ATP + H2O = S-adenosyl-L-methionine + phosphate + diphosphate [RHEA:21080]
